Assembly of pre-replication complex

Organism: Oryza longistaminata
Source: Plant Reactome R-OLO-9640882

Inferred computationally, by protein orthology, from the curated rice pathway; names of forms and residue numbers follow that pathway's proteins.

Parent pathway: G1/S transition

Steps (the source gives no order; links and order are inferred where one step's product is used by another):

Reaction 1: Binding of ORC at replication origin
Inputs: ATP + ORC1-6 + origin of replication
Outputs: Origin of replication:ORC1-6
Compartment: nucleoplasm
Where:
  ORC1-6 = complex of KN538791.1_FG002, Homologues of ORC2, KN540555.1_FG001, KN539018.1_FG010, KN538781.1_FG057, KN541303.1_FG001
  Homologues of ORC2 = any of KN538702.1_FG077, KN539743.1_FG004
  Origin of replication:ORC1-6 = complex of ORC1-6, origin of replication
Leads to: step 2

Reaction 2: Recruitment of Cdc6 and CDT1
Inputs: CDT1 + KN541504.1_FG002 + Origin of replication:ORC1-6
Outputs: ORC:origin:CDT1:Cdc6
Compartment: nucleoplasm
Where:
  CDT1 = any of KN539777.1_FG009, AMDW01141477.1_FG001
  ORC:origin:CDT1:Cdc6 = complex of CDT1, KN541504.1_FG002, Origin of replication:ORC1-6
Leads to: step 3

Reaction 3: Loading of MCM2-7
Inputs: MCM2-7 + ATP + ORC:origin:CDT1:Cdc6
Outputs: ADP + Pre-RC + CDT1
Compartment: nucleoplasm
Where:
  MCM2-7 = complex of KN538749.1_FG011, KN539637.1_FG003, KN540275.1_FG001, KN538834.1_FG047, Ghost homologue of MCM6, KN539268.1_FG002
  Pre-RC = complex of 2 MCM2-7, ORC1-6, KN541504.1_FG002
Leads to: step 2
Leads on, in another pathway, to: Displacement of CDC6 from pre-replication complex (in Activation of pre-replication complex); MCM2-7 mediated fork unwinding (in DNA replication Initiation)

Participating genes (15): AMDW01141477.1_FG001, KN538702.1_FG077, KN538749.1_FG011, KN538781.1_FG057, KN538791.1_FG002, KN538834.1_FG047, KN539018.1_FG010, KN539268.1_FG002, KN539637.1_FG003, KN539743.1_FG004, KN539777.1_FG009, KN540275.1_FG001, KN540555.1_FG001, KN541303.1_FG001, KN541504.1_FG002